eciYali_batch (ecModels, model): Phenylalanine metabolism
Organism: Yarrowia lipolytica CLIB122
62 reactions and 12 genes.

1. aldehyde dehydrogenase (3-aminopropanal, NAD) (arm)
   H2O + NAD + 3-aminopropanal → pmet_y000172  (cytoplasm)
   Genes: YALI0C03025g or YALI0D07942g or YALI0E00264g or YALI0F04444g

2. aldehyde dehydrogenase (3-aminopropanal, NAD) (No1)
   pmet_y000172 + 4.1152e-06 prot_Q6CD79 → beta-alanine + 2 H+ + NADH  (cytoplasm)
   Genes: YALI0C03025g

3. aldehyde dehydrogenase (3-aminopropanal, NAD) (No2)
   pmet_y000172 + 5.2411e-06 prot_Q6C9V7 → beta-alanine + 2 H+ + NADH  (cytoplasm)
   Genes: YALI0D07942g

4. aldehyde dehydrogenase (3-aminopropanal, NAD) (No3)
   pmet_y000172 + 4.1152e-06 prot_Q6C7J6 → beta-alanine + 2 H+ + NADH  (cytoplasm)
   Genes: YALI0E00264g

5. aldehyde dehydrogenase (3-aminopropanal, NAD) (No4)
   pmet_y000172 + 5.2411e-06 prot_Q6C2W9 → beta-alanine + 2 H+ + NADH  (cytoplasm)
   Genes: YALI0F04444g

6. acetaldehyde dehydrogenase (arm)
   acetaldehyde + H2O + NAD → pmet_y002116  (cytoplasm)
   Genes: YALI0C03025g or YALI0D07942g or YALI0E00264g or YALI0F04444g

7. acetaldehyde dehydrogenase (No1)
   1.41e-05 prot_Q6CD79 + pmet_y002116 → acetate + H+ + NADH  (cytoplasm)
   Genes: YALI0C03025g

8. acetaldehyde dehydrogenase (No2)
   7.7375e-06 prot_Q6C9V7 + pmet_y002116 → acetate + H+ + NADH  (cytoplasm)
   Genes: YALI0D07942g

9. acetaldehyde dehydrogenase (No3)
   1.41e-05 prot_Q6C7J6 + pmet_y002116 → acetate + H+ + NADH  (cytoplasm)
   Genes: YALI0E00264g

10. acetaldehyde dehydrogenase (No4)
   7.7375e-06 prot_Q6C2W9 + pmet_y002116 → acetate + H+ + NADH  (cytoplasm)
   Genes: YALI0F04444g

11. phenylpyruvate decarboxylase, EC 4.1.1.43
   H+ + keto-phenylpyruvate → CO2 + phenylacetaldehyde  (cytoplasm)
   Genes: YALI0D06930g
   Note: Reaction included due to orthology with S. cerevisiae gene, added by getModelFromHomology

12. aldehyde dehydrogenase (phenylacetaldehyde, NAD) (arm)
   H2O + NAD + phenylacetaldehyde → pmet_y000185  (cytoplasm)
   Genes: YALI0C03025g or YALI0D07942g or YALI0E00264g or YALI0F04444g

13. aldehyde dehydrogenase (phenylacetaldehyde, NAD) (No1)
   5.5556e-06 prot_Q6CD79 + pmet_y000185 → 2 H+ + NADH + phenylacetic acid  (cytoplasm)
   Genes: YALI0C03025g

14. aldehyde dehydrogenase (phenylacetaldehyde, NAD) (No2)
   5.2411e-06 prot_Q6C9V7 + pmet_y000185 → 2 H+ + NADH + phenylacetic acid  (cytoplasm)
   Genes: YALI0D07942g

15. aldehyde dehydrogenase (phenylacetaldehyde, NAD) (No3)
   5.5556e-06 prot_Q6C7J6 + pmet_y000185 → 2 H+ + NADH + phenylacetic acid  (cytoplasm)
   Genes: YALI0E00264g

16. aldehyde dehydrogenase (phenylacetaldehyde, NAD) (No4)
   5.2411e-06 prot_Q6C2W9 + pmet_y000185 → 2 H+ + NADH + phenylacetic acid  (cytoplasm)
   Genes: YALI0F04444g

17. 2-aminoadipate transaminase (arm)
   2-oxoadipic acid + L-glutamate → pmet_y000018  (cytoplasm)
   Genes: YALI0E08360g or YALI0E20977g or YALI0E28787g

18. 2-aminoadipate transaminase (No1)
   pmet_y000018 + 1.3228e-06 prot_Q6C6L9 → 2-oxoglutarate + L-2-aminoadipate  (cytoplasm)
   Genes: YALI0E08360g

19. aspartate transaminase (arm)
   2-oxoglutarate + L-aspartate → pmet_y000216  (cytoplasm)
   Genes: YALI0B02178g or YALI0F29337g

20. aspartate transaminase (No1)
   pmet_y000216 + 8.6266e-07 prot_Q6CFZ7 → L-glutamate + oxaloacetate  (cytoplasm)
   Genes: YALI0B02178g

21. histidinol-phosphate transaminase (No1)
   3-(imidazol-4-yl)-2-oxopropyl dihydrogen phosphate + L-glutamate + 8.9606e-08 prot_Q6C7F4 → 2-oxoglutarate + L-histidinol phosphate  (cytoplasm)
   Genes: YALI0E01254g

22. L-erythro-4-hydroxyglutamate:2-oxoglutarate aminotransferase (arm)
   2-oxoglutarate + erythro-4-hydroxy-L-glutamic acid → pmet_y000681  (cytoplasm)
   Genes: YALI0B02178g or YALI0F29337g

23. L-erythro-4-hydroxyglutamate:2-oxoglutarate aminotransferase (No1)
   8.6266e-07 prot_Q6CFZ7 + pmet_y000681 → L-glutamate + 4-hydroxy-2-oxoglutarate  (cytoplasm)
   Genes: YALI0B02178g

24. tyrosine transaminase (No1)
   3-(4-hydroxyphenyl)pyruvate + L-glutamate + 1.3228e-06 prot_Q6C551 → 2-oxoglutarate + L-tyrosine  (cytoplasm)
   Genes: YALI0E20977g

25. phenylalanine transaminase (No1)
   2-oxoglutarate + L-phenylalanine + 2.3148e-07 prot_Q6C551 → keto-phenylpyruvate + L-glutamate  (cytoplasm)
   Genes: YALI0E20977g

26. tryptophan transaminase (No1)
   keto-phenylpyruvate + L-tryptophan + 1.4393e-05 prot_Q6CCZ6 → indole-3-pyruvate + L-phenylalanine  (cytoplasm)
   Genes: YALI0C05258g

27. phenylalanine transaminase (No1)
   L-phenylalanine + pyruvate + 1.4393e-05 prot_Q6CCZ6 → keto-phenylpyruvate + L-alanine  (cytoplasm)
   Genes: YALI0C05258g

28. phenylalanine transaminase (reversible) (No1)
   keto-phenylpyruvate + L-glutamate + 1.3228e-06 prot_Q6C551 → 2-oxoglutarate + L-phenylalanine  (cytoplasm)
   Genes: YALI0E20977g

29. tryptophan transaminase (No1)
   2-oxoglutarate + L-tryptophan + 4.9077e-07 prot_Q6C551 → indole-3-pyruvate + L-glutamate  (cytoplasm)
   Genes: YALI0E20977g

30. aspartate transaminase (reversible) (arm)
   L-glutamate + oxaloacetate → pmet_y000216_REV  (cytoplasm)
   Genes: YALI0B02178g or YALI0F29337g

31. aspartate transaminase (reversible) (No1)
   4.8393e-07 prot_Q6CFZ7 + pmet_y000216_REV → 2-oxoglutarate + L-aspartate  (cytoplasm)
   Genes: YALI0B02178g

32. 2-aminoadipate transaminase (reversible) (arm)
   2-oxoglutarate + L-2-aminoadipate → pmet_y000018_REV  (cytoplasm)
   Genes: YALI0E08360g or YALI0E20977g or YALI0E28787g

33. 2-aminoadipate transaminase (reversible) (No1)
   4.9077e-07 prot_Q6C6L9 + pmet_y000018_REV → 2-oxoadipic acid + L-glutamate  (cytoplasm)
   Genes: YALI0E08360g

34. 2-aminoadipate transaminase (reversible) (No2)
   4.9077e-07 prot_Q6C551 + pmet_y000018_REV → 2-oxoadipic acid + L-glutamate  (cytoplasm)
   Genes: YALI0E20977g

35. 2-aminoadipate transaminase (reversible) (No3)
   3.6216e-05 prot_Q6C490 + pmet_y000018_REV → 2-oxoadipic acid + L-glutamate  (cytoplasm)
   Genes: YALI0E28787g

36. tyrosine transaminase (reversible) (No1)
   2-oxoglutarate + L-tyrosine + 4.8225e-07 prot_Q6C551 → 3-(4-hydroxyphenyl)pyruvate + L-glutamate  (cytoplasm)
   Genes: YALI0E20977g

37. tyrosine transaminase (No1)
   3-(4-hydroxyphenyl)pyruvate + L-alanine + 1.4393e-05 prot_Q6CCZ6 → L-tyrosine + pyruvate  (cytoplasm)
   Genes: YALI0C05258g

38. tyrosine transaminase (reversible) (No1)
   L-tyrosine + pyruvate + 1.4393e-05 prot_Q6CCZ6 → 3-(4-hydroxyphenyl)pyruvate + L-alanine  (cytoplasm)
   Genes: YALI0C05258g

39. phenylalanine transaminase (reversible) (No1)
   keto-phenylpyruvate + L-alanine + 1.4393e-05 prot_Q6CCZ6 → L-phenylalanine + pyruvate  (cytoplasm)
   Genes: YALI0C05258g

40. aspartate transaminase (reversible) (No2)
   4.8393e-07 prot_Q6BZZ9 + pmet_y000216_REV → 2-oxoglutarate + L-aspartate  (cytoplasm)
   Genes: YALI0F29337g

41. L-erythro-4-hydroxyglutamate:2-oxoglutarate aminotransferase (No2)
   8.6266e-07 prot_Q6BZZ9 + pmet_y000681 → L-glutamate + 4-hydroxy-2-oxoglutarate  (cytoplasm)
   Genes: YALI0F29337g

42. aspartate transaminase (No2)
   pmet_y000216 + 8.6266e-07 prot_Q6BZZ9 → L-glutamate + oxaloacetate  (cytoplasm)
   Genes: YALI0F29337g

43. 2-aminoadipate transaminase (No2)
   pmet_y000018 + 1.3228e-06 prot_Q6C551 → 2-oxoglutarate + L-2-aminoadipate  (cytoplasm)
   Genes: YALI0E20977g

44. 2-aminoadipate transaminase (No3)
   pmet_y000018 + 1.8038e-07 prot_Q6C490 → 2-oxoglutarate + L-2-aminoadipate  (cytoplasm)
   Genes: YALI0E28787g

45. aspartate transaminase (arm)
   L-glutamate + oxaloacetate → pmet_y000217  (mitochondrion)
   Genes: YALI0B02178g or YALI0F29337g

46. aspartate transaminase (No1)
   4.8393e-07 prot_Q6CFZ7 [cytoplasm] + pmet_y000217 [mitochondrion] → 2-oxoglutarate [mitochondrion] + L-aspartate [mitochondrion]
   Genes: YALI0B02178g

47. L-erythro-4-hydroxyglutamate:2-oxoglutarate aminotransferase (arm)
   2-oxoglutarate + erythro-4-hydroxy-L-glutamic acid → pmet_y000682  (mitochondrion)
   Genes: YALI0B02178g or YALI0F29337g

48. L-erythro-4-hydroxyglutamate:2-oxoglutarate aminotransferase (No1)
   8.6266e-07 prot_Q6CFZ7 [cytoplasm] + pmet_y000682 [mitochondrion] → L-glutamate [mitochondrion] + 4-hydroxy-2-oxoglutarate [mitochondrion]
   Genes: YALI0B02178g

49. L-erythro-4-hydroxyglutamate:2-oxoglutarate aminotransferase (No2)
   8.6266e-07 prot_Q6BZZ9 [cytoplasm] + pmet_y000682 [mitochondrion] → L-glutamate [mitochondrion] + 4-hydroxy-2-oxoglutarate [mitochondrion]
   Genes: YALI0F29337g

50. aspartate transaminase (No2)
   4.8393e-07 prot_Q6BZZ9 [cytoplasm] + pmet_y000217 [mitochondrion] → 2-oxoglutarate [mitochondrion] + L-aspartate [mitochondrion]
   Genes: YALI0F29337g

51. aspartate transaminase (arm)
   2-oxoglutarate + L-aspartate → pmet_y000218  (peroxisome)
   Genes: YALI0B02178g or YALI0F29337g

52. aspartate transaminase (No1)
   8.6266e-07 prot_Q6CFZ7 [cytoplasm] + pmet_y000218 [peroxisome] → L-glutamate [peroxisome] + oxaloacetate [peroxisome]
   Genes: YALI0B02178g

53. tyrosine transaminase (arm)
   3-(4-hydroxyphenyl)pyruvate + L-glutamate → pmet_y001065  (peroxisome)
   Genes: YALI0B02178g or YALI0F29337g

54. tyrosine transaminase (No1)
   4.1459e-07 prot_Q6CFZ7 [cytoplasm] + pmet_y001065 [peroxisome] → 2-oxoglutarate [peroxisome] + L-tyrosine [peroxisome]
   Genes: YALI0B02178g

55. L-erythro-4-hydroxyglutamate:2-oxoglutarate aminotransferase (arm)
   2-oxoglutarate + erythro-4-hydroxy-L-glutamic acid → pmet_y000683  (peroxisome)
   Genes: YALI0B02178g or YALI0F29337g

56. L-erythro-4-hydroxyglutamate:2-oxoglutarate aminotransferase (No1)
   8.6266e-07 prot_Q6CFZ7 [cytoplasm] + pmet_y000683 [peroxisome] → 4-hydroxy-2-oxoglutarate [peroxisome] + L-glutamate [peroxisome]
   Genes: YALI0B02178g

57. aspartate transaminase (reversible) (arm)
   L-glutamate + oxaloacetate → pmet_y000218_REV  (peroxisome)
   Genes: YALI0B02178g or YALI0F29337g

58. aspartate transaminase (reversible) (No1)
   4.8393e-07 prot_Q6CFZ7 [cytoplasm] + pmet_y000218_REV [peroxisome] → 2-oxoglutarate [peroxisome] + L-aspartate [peroxisome]
   Genes: YALI0B02178g

59. aspartate transaminase (reversible) (No2)
   4.8393e-07 prot_Q6BZZ9 [cytoplasm] + pmet_y000218_REV [peroxisome] → 2-oxoglutarate [peroxisome] + L-aspartate [peroxisome]
   Genes: YALI0F29337g

60. L-erythro-4-hydroxyglutamate:2-oxoglutarate aminotransferase (No2)
   8.6266e-07 prot_Q6BZZ9 [cytoplasm] + pmet_y000683 [peroxisome] → 4-hydroxy-2-oxoglutarate [peroxisome] + L-glutamate [peroxisome]
   Genes: YALI0F29337g

61. tyrosine transaminase (No2)
   4.1459e-07 prot_Q6BZZ9 [cytoplasm] + pmet_y001065 [peroxisome] → 2-oxoglutarate [peroxisome] + L-tyrosine [peroxisome]
   Genes: YALI0F29337g

62. aspartate transaminase (No2)
   8.6266e-07 prot_Q6BZZ9 [cytoplasm] + pmet_y000218 [peroxisome] → L-glutamate [peroxisome] + oxaloacetate [peroxisome]
   Genes: YALI0F29337g